Guanine degradation in Companilactobacillus heilongjiangensis

Class: Purine metabolism. Proteins placed by automatic annotation (unreviewed entries).

Sub-pathway: xanthine from guanine
Step 1 of 1: guanine deaminase (EC 3.5.4.3). Genes: JP39_05085 (A0A0K2LC76)
  guanine + H2O + H(+) = xanthine + NH4(+) [RHEA:14665]
